RNA degradation - Hymenobacter tibetensis
KEGG pathway htb03018
Organism: Hymenobacter tibetensis (Prokaryotes > Bacteria > Bacteroidota > Hymenobacter)
Projected from a reference pathway through KEGG orthologs, so not all of it need apply to this organism.
Class: Genetic Information Processing > Folding, sorting and degradation

## Genes
* eno (MTX78_19335): phosphopyruvate hydratase [K01689; EC 4.2.1.11]
* pnp (MTX78_11140): polyribonucleotide nucleotidyltransferase [K00962; EC 2.7.7.8]
* MTX78_16220: DEAD/DEAH box helicase [K11927; EC 5.6.2.7]
* MTX78_12635: DEAD/DEAH box helicase [K11927; EC 5.6.2.7]
* MTX78_02795: DEAD/DEAH box helicase [K11927; EC 5.6.2.7]
* rnr (MTX78_23115): ribonuclease R [K12573; EC 3.1.13.1]
* MTX78_12790: DEAD/DEAH box helicase [K05592; EC 5.6.2.7]
* MTX78_07645: RecQ family ATP-dependent DNA helicase [K03654; EC 5.6.2.4]
* recQ (MTX78_12960): DNA helicase RecQ [K03654; EC 5.6.2.4]
* recQ (MTX78_18435): DNA helicase RecQ [K03654; EC 5.6.2.4]
* rho (MTX78_18010): transcription termination factor Rho [K03628]
* rny (MTX78_03845): ribonuclease Y [K18682; EC 3.1.-.-]
* pfkA (MTX78_13605): 6-phosphofructokinase [K00850; EC 2.7.1.11]
* dnaK (MTX78_06315): molecular chaperone DnaK [K04043]
* groL (MTX78_12385): chaperonin GroEL [K04077; EC 5.6.1.7]
* ppk1 (MTX78_09560): polyphosphate kinase 1 [K00937; EC 2.7.4.1]
* ppk1 (MTX78_20800): polyphosphate kinase 1 [K00937; EC 2.7.4.1]
* MTX78_15360: CCA tRNA nucleotidyltransferase [K00970; EC 2.7.7.19]
